[NiFe] hydrogenase maturation in Thiomonas delicata

Class: Protein modification. Proteins placed by automatic annotation (unreviewed entries).

Member. Genes: hypF (THIARS_50266, A0A238D171)
  C-terminal L-cysteinyl-[HypE protein] + carbamoyl phosphate + ATP + H2O = C-terminal S-carboxamide-L-cysteinyl-[HypE protein] + AMP + phosphate + diphosphate + H(+) [RHEA:55636]
